Serine biosynthesis in Arcanobacterium haemolyticum DSM 20595

Genome GCF_000092365.1 (Actinomycetota); 2 of 4 orthologous groups present.

- SerA, Phosphoglycerate dehydrogenase (COG0111; EC 1.1.1.95): ARCH_RS03275 (WP_013169875.1, 302 aa)
  (2R)-3-phosphoglycerate + NAD(+) = 3-phosphooxypyruvate + NADH + H(+)
- GlyA, Glycine/serine hydroxymethyltransferase (COG0112; EC 2.1.2.1): ARCH_RS06425 (WP_013170473.1, 427 aa)
  (6R)-5,10-methylene-5,6,7,8-tetrahydrofolate + glycine + H2O = (6S)-5,6,7,8-tetrahydrofolate + L-serine
Not found in this genome: SerC (COG1932), SerB (COG0560)
